A KEGG organism pathway
Organism: Roseovarius pelagicus (Prokaryotes > Bacteria > Alphaproteobacteria > Roseovarius)
Projected from a reference pathway through KEGG orthologs, so not all of it need apply to this organism.

Reaction sequence 1
1. L-Glutamate => L-Glutamyl 5-phosphate. ATP + L-Glutamate <=> ADP + L-Glutamyl 5-phosphate (R00239, EC 2.7.2.11). Catalysed by glutamate 5-kinase: proB (N7U68_04215).
2. L-Glutamyl 5-phosphate => L-Glutamate 5-semialdehyde. L-Glutamate 5-semialdehyde + Orthophosphate + NADP+ <=> L-Glutamyl 5-phosphate + NADPH + H+ (R03313, EC 1.2.1.41). Catalysed by glutamate-5-semialdehyde dehydrogenase: N7U68_04210.
3. L-Glutamate 5-semialdehyde <=> (S)-1-Pyrroline-5-carboxylate. L-Glutamate 5-semialdehyde <=> (S)-1-Pyrroline-5-carboxylate + H2O (R03314). Non-enzymatic.
4. (S)-1-Pyrroline-5-carboxylate <=> L-Proline. L-Proline + NADP+ <=> (S)-1-Pyrroline-5-carboxylate + NADPH + H+ (R01251, EC 1.5.1.2). Catalysed by pyrroline-5-carboxylate reductase: proC (N7U68_13705), N7U68_17420.

Reaction sequence 2
1. L-Arginine => L-Ornithine. L-Arginine + H2O <=> L-Ornithine + Urea (R00551, EC 3.5.3.1). Catalysed by arginase: rocF (N7U68_03615).
2. L-Ornithine => Putrescine. L-Ornithine <=> Putrescine + CO2 (R00670, EC 4.1.1.17). Catalysed by ornithine decarboxylase: N7U68_08290.

Reaction sequence 3
1. L-Proline => (S)-1-Pyrroline-5-carboxylate. L-Proline + Quinone <=> (S)-1-Pyrroline-5-carboxylate + Hydroquinone (R01253, EC 1.5.5.2). Catalysed by RHH-type transcriptional regulator, proline utilization regulon repressor / proline dehydrogenase / delta 1-pyrroline-5-carboxylate dehydrogenase: putA (N7U68_16845).
2. (S)-1-Pyrroline-5-carboxylate <=> L-Glutamate 5-semialdehyde. L-Glutamate 5-semialdehyde <=> (S)-1-Pyrroline-5-carboxylate + H2O (R03314). Non-enzymatic.
3. L-Glutamate 5-semialdehyde => L-Glutamate. L-Glutamate 5-semialdehyde + NADP+ + H2O <=> L-Glutamate + NADPH + H+ (R13148, EC 1.2.1.88). Catalysed by RHH-type transcriptional regulator, proline utilization regulon repressor / proline dehydrogenase / delta 1-pyrroline-5-carboxylate dehydrogenase: putA.

Reaction sequence 4 (genes listed for only part of it)
1. Putrescine => gamma-L-Glutamylputrescine. Reaction R07414. No gene is listed for this step.
2. gamma-L-Glutamylputrescine => gamma-Glutamyl-gamma-aminobutyraldehyde. gamma-L-Glutamylputrescine + H2O + Oxygen <=> gamma-Glutamyl-gamma-aminobutyraldehyde + Ammonia + Hydrogen peroxide (R07415, EC 1.4.3.-). Catalysed by gamma-glutamylputrescine oxidase: N7U68_05215.
3. gamma-Glutamyl-gamma-aminobutyraldehyde => 4-(L-gamma-Glutamylamino)butanoate. gamma-Glutamyl-gamma-aminobutyraldehyde + NAD+ + H2O <=> 4-(L-gamma-Glutamylamino)butanoate + NADH + H+ (R07417, EC 1.2.1.99). Catalysed by 4-(gamma-glutamylamino)butanal dehydrogenase: N7U68_12630. Alternatively: gamma-Glutamyl-gamma-aminobutyraldehyde + NADP+ + H2O <=> 4-(L-gamma-Glutamylamino)butanoate + NADPH + H+ (R07418, EC 1.2.1.99). Catalysed by 4-(gamma-glutamylamino)butanal dehydrogenase: N7U68_12630.
4. 4-(L-gamma-Glutamylamino)butanoate => 4-Aminobutanoate. Reaction R07419. No gene is listed for this step.

Reaction sequence 5 (genes listed for only part of it)
1. Putrescine => N-Acetylputrescine. Reaction R01156. No gene is listed for this step.
2. N-Acetylputrescine => N4-Acetylaminobutanal. N-Acetylputrescine + H2O + Oxygen <=> N4-Acetylaminobutanal + Ammonia + Hydrogen peroxide (R04025, EC 1.4.3.4). Catalysed by monoamine oxidase: N7U68_15165.
3. N4-Acetylaminobutanal => 4-Acetamidobutanoate. N4-Acetylaminobutanal + NAD+ + H2O <=> 4-Acetamidobutanoate + NADH + H+ (R05050, EC 1.2.1.3). Catalysed by aldehyde dehydrogenase (NAD+): N7U68_06410, N7U68_12460, N7U68_16570, N7U68_00010, N7U68_00275.
4. 4-Acetamidobutanoate => 4-Aminobutanoate. Reaction R01987. No gene is listed for this step.

Further reactions
- Agmatine => Putrescine. Agmatine + H2O <=> Putrescine + Urea (R01157, EC 3.5.3.11). Catalysed by agmatinase: speB (N7U68_04600), N7U68_08925, speB (N7U68_11005), N7U68_12945, speB (N7U68_13515), speB (N7U68_15035), speB (N7U68_17090).
- (S)-1-Pyrroline-5-carboxylate <=> L-Proline. L-Proline + NAD+ <=> (S)-1-Pyrroline-5-carboxylate + NADH + H+ (R01248, EC 1.5.1.2). Catalysed by pyrroline-5-carboxylate reductase: proC, N7U68_17420.
- 4-Guanidinobutanamide => 4-Guanidinobutanoate. 4-Guanidinobutanamide + H2O <=> 4-Guanidinobutanoate + Ammonia (R03180, EC 3.5.1.4). Catalysed by amidase: N7U68_01155, N7U68_14765.
- L-Arginine => 5-Guanidino-2-oxopentanoate. L-Arginine + Pyruvate <=> 5-Guanidino-2-oxopentanoate + L-Alanine (R08197, EC 2.6.1.84). Catalysed by arginine:pyruvate transaminase: N7U68_13430.
- 5-Guanidino-2-oxopentanoate => 4-Guanidinobutanal. 5-Guanidino-2-oxopentanoate <=> 4-Guanidinobutanal + CO2 (R03178, EC 4.1.1.75). Catalysed by 5-guanidino-2-oxopentanoate decarboxylase: N7U68_12610.
- Agmatine => N-Carbamoylputrescine. Agmatine + H2O <=> N-Carbamoylputrescine + Ammonia (R01416, EC 3.5.3.12). Catalysed by agmatine deiminase: N7U68_01925, N7U68_10440.
- N-Carbamoylputrescine => Putrescine. N-Carbamoylputrescine + H2O <=> Putrescine + CO2 + Ammonia (R01152, EC 3.5.1.53). Catalysed by N-carbamoylputrescine amidase: aguB (N7U68_14545).
- 4-Aminobutyraldehyde => 4-Aminobutanoate. 4-Aminobutyraldehyde + NADP+ + H2O <=> 4-Aminobutanoate + NADPH + H+ (R01986, EC 1.2.1.3). Catalysed by aldehyde dehydrogenase (NAD+): N7U68_06410, N7U68_12460, N7U68_16570, N7U68_00010, N7U68_00275.
- 4-Aminobutyraldehyde => 4-Aminobutanoate. 4-Aminobutyraldehyde + NAD+ + H2O <=> 4-Aminobutanoate + NADH + H+ (R02549, EC 1.2.1.3). Catalysed by aldehyde dehydrogenase (NAD+): N7U68_06410, N7U68_12460, N7U68_16570, N7U68_00010, N7U68_00275.
- Putrescine => 4-Aminobutyraldehyde. Putrescine + Pyruvate <=> 4-Aminobutyraldehyde + L-Alanine (R08714, EC 2.6.1.113). Catalysed by putrescine---pyruvate transaminase: N7U68_11105, N7U68_06535.
- Creatine => Urea + Sarcosine. Creatine + H2O <=> Sarcosine + Urea (R01566, EC 3.5.3.3). Catalysed by creatinase: N7U68_09945.
- Creatinine => N-Methylhydantoin. Creatinine + H2O <=> N-Methylhydantoin + Ammonia (R02922, EC 3.5.4.21). Catalysed by cytosine/creatinine deaminase: N7U68_01895.
- N-Methylhydantoin <=> N-Carbamoylsarcosine. ATP + N-Methylhydantoin + 2 H2O <=> ADP + Orthophosphate + N-Carbamoylsarcosine (R03187, EC 3.5.2.14). Catalysed by N-methylhydantoinase A: N7U68_08655, N7U68_11920, N7U68_19180; N-methylhydantoinase B: N7U68_08650, N7U68_11925, N7U68_19185.
- L-Glutamate 5-semialdehyde => L-Glutamate. L-Glutamate 5-semialdehyde + NAD+ + H2O <=> L-Glutamate + NADH + H+ (R00245, EC 1.2.1.88). Catalysed by RHH-type transcriptional regulator, proline utilization regulon repressor / proline dehydrogenase / delta 1-pyrroline-5-carboxylate dehydrogenase: putA.
- (S)-1-Pyrroline-5-carboxylate => L-Glutamate. (S)-1-Pyrroline-5-carboxylate + NAD+ + 2 H2O <=> L-Glutamate + NADH + H+ (R00707, EC 1.2.1.88). Catalysed by RHH-type transcriptional regulator, proline utilization regulon repressor / proline dehydrogenase / delta 1-pyrroline-5-carboxylate dehydrogenase: putA.
- L-1-Pyrroline-3-hydroxy-5-carboxylate => Hydroxyproline. Hydroxyproline + NAD+ <=> L-1-Pyrroline-3-hydroxy-5-carboxylate + NADH + H+ (R03291, EC 1.5.1.2). Catalysed by pyrroline-5-carboxylate reductase: proC, N7U68_17420.
- L-1-Pyrroline-3-hydroxy-5-carboxylate => Hydroxyproline. Hydroxyproline + NADP+ <=> L-1-Pyrroline-3-hydroxy-5-carboxylate + NADPH + H+ (R03293, EC 1.5.1.2). Catalysed by pyrroline-5-carboxylate reductase: proC, N7U68_17420.
- L-4-Hydroxyglutamate semialdehyde => L-erythro-4-Hydroxyglutamate. L-erythro-4-Hydroxyglutamate + NADH + H+ <=> L-4-Hydroxyglutamate semialdehyde + NAD+ + H2O (R05051, EC 1.2.1.88). Catalysed by RHH-type transcriptional regulator, proline utilization regulon repressor / proline dehydrogenase / delta 1-pyrroline-5-carboxylate dehydrogenase: putA.
- L-erythro-4-Hydroxyglutamate => (4R)-4-Hydroxy-2-oxoglutarate. L-erythro-4-Hydroxyglutamate + 2-Oxoglutarate <=> (4R)-4-Hydroxy-2-oxoglutarate + L-Glutamate (R05052, EC 2.6.1.1). Catalysed by aspartate aminotransferase: N7U68_08225, N7U68_17030, N7U68_17770; aspartate aminotransferase: N7U68_09610.
- L-erythro-4-Hydroxyglutamate => (4R)-4-Hydroxy-2-oxoglutarate. D-Aspartate + (4R)-4-Hydroxy-2-oxoglutarate <=> Oxaloacetate + L-erythro-4-Hydroxyglutamate (R05053, EC 2.6.1.21). Catalysed by D-alanine transaminase: N7U68_09715.
- L-1-Pyrroline-3-hydroxy-5-carboxylate => L-erythro-4-Hydroxyglutamate. L-1-Pyrroline-3-hydroxy-5-carboxylate + NAD+ + 2 H2O <=> L-erythro-4-Hydroxyglutamate + NADH + H+ (R04444, EC 1.2.1.88). Catalysed by RHH-type transcriptional regulator, proline utilization regulon repressor / proline dehydrogenase / delta 1-pyrroline-5-carboxylate dehydrogenase: putA.
- L-1-Pyrroline-3-hydroxy-5-carboxylate => L-erythro-4-Hydroxyglutamate. L-1-Pyrroline-3-hydroxy-5-carboxylate + NADP+ + 2 H2O <=> L-erythro-4-Hydroxyglutamate + NADPH + H+ (R04445, EC 1.2.1.88). Catalysed by RHH-type transcriptional regulator, proline utilization regulon repressor / proline dehydrogenase / delta 1-pyrroline-5-carboxylate dehydrogenase: putA.
- L-Proline <=> D-Proline (R01255, EC 5.1.1.4). Catalysed by proline racemase: N7U68_15930.
- L-Ornithine <=> L-Proline. L-Ornithine <=> L-Proline + Ammonia (R00671, EC 4.3.1.12). Catalysed by ornithine cyclodeaminase: N7U68_03625.
- Peptide => L-Proline. Peptide + H2O <=> L-Proline + Peptide (R00135, EC 3.4.11.5). Catalysed by proline iminopeptidase: pip (N7U68_12380).
- trans-3-Hydroxy-L-proline => 1-Pyrroline-2-carboxylate. trans-3-Hydroxy-L-proline <=> 1-Pyrroline-2-carboxylate + H2O (R04374, EC 4.2.1.77). Catalysed by trans-L-3-hydroxyproline dehydratase: N7U68_02710.
- cis-3-Hydroxy-L-proline => 1-Pyrroline-2-carboxylate. cis-3-Hydroxy-L-proline <=> 1-Pyrroline-2-carboxylate + H2O (R11625, EC 4.2.1.171). Catalysed by cis-L-3-hydroxyproline dehydratase: N7U68_02680.

The pathway described above: Arginine and proline metabolism - Roseovarius pelagicus
KEGG pathway rpel00330
Class: Metabolism > Amino acid metabolism

Modules complete in this genome
- Polyamine biosynthesis, arginine => ornithine => putrescine (M00134)
- Proline biosynthesis, glutamate => proline (M00015)
- Proline degradation, proline => glutamate (M00970)
